A KEGG organism pathway
Organism: Leptolyngbya sp. NIES-3755 (Prokaryotes > Bacteria > Cyanobacteriota > Leptolyngbya)
Derived from the reference map by orthology, which does not show that the pathway is active here.

Reactions
  5-Oxopentanoate <=> Glutarate. 5-Oxopentanoate + NAD+ + H2O <=> Glutarate + NADH + H+ (R02401, EC 1.2.1.20). Catalysed by succinate-semialdehyde dehydrogenase / glutarate-semialdehyde dehydrogenase: LEP3755_02320.
  Enzyme N6-(dihydrolipoyl)lysine => Enzyme N6-(lipoyl)lysine. Enzyme N6-(dihydrolipoyl)lysine + NAD+ <=> Enzyme N6-(lipoyl)lysine + NADH + H+ (R07618, EC 1.8.1.4). Catalysed by dihydrolipoyl dehydrogenase: LEP3755_57100.

Name of this pathway: Lysine degradation - Leptolyngbya sp. NIES-3755
KEGG pathway len00310
Class: Metabolism > Amino acid metabolism
